L-serine biosynthesis in Mycolicibacterium chubuense NBB4

Class: Amino-acid biosynthesis. Proteins placed by automatic annotation (unreviewed entries).

Sub-pathway: L-serine from 3-phospho-D-glycerate
Step 1 of 3: phosphoglycerate dehydrogenase (EC 1.1.1.95); 2-oxoglutarate reductase (EC 1.1.1.399). Genes: Mycch_1844 (I4BH77)
  (2R)-3-phosphoglycerate + NAD(+) = 3-phosphooxypyruvate + NADH + H(+) [RHEA:12641]
  (R)-2-hydroxyglutarate + NAD(+) = 2-oxoglutarate + NADH + H(+) [RHEA:49612]
Step 2 of 3: phosphoserine transaminase (EC 2.6.1.52). Genes: serC (Mycch_4408, I4BPB0)
  O-phospho-L-serine + 2-oxoglutarate = 3-phosphooxypyruvate + L-glutamate [RHEA:14329]
  4-(phosphooxy)-L-threonine + 2-oxoglutarate = (R)-3-hydroxy-2-oxo-4-phosphooxybutanoate + L-glutamate [RHEA:16573]
Step 3 of 3: phosphoserine phosphatase (EC 3.1.3.3). Genes: Mycch_1801 (I4BH34)
  O-phospho-L-serine + H2O = L-serine + phosphate [RHEA:21208]
  O-phospho-D-serine + H2O = D-serine + phosphate [RHEA:24873]
